A KEGG organism pathway
Organism: Brevibacillus gelatini (Prokaryotes > Bacteria > Bacilli > Brevibacillus)
The steps and any description are KEGG's general ones. This genome's genes are matched to them by orthology.
Only part of this genome's gene assignments is listed here.

## Reaction sequence 1
Step 1: ADP => dADP. dADP + Thioredoxin disulfide + H2O <=> Thioredoxin + ADP (R02017, EC 1.17.4.1). Catalysed by ribonucleoside-diphosphate reductase alpha chain: nrdE (AAFJ72_11640); ribonucleoside-diphosphate reductase beta chain: nrdF (AAFJ72_11635).
Step 2: dADP => dATP. ATP + dADP <=> ADP + dATP (R01137, EC 2.7.4.6). Catalysed by nucleoside-diphosphate kinase: ndk (AAFJ72_10085).
Step 3: New starting compound: GDP => dGDP. dGDP + Thioredoxin disulfide + H2O <=> GDP + Thioredoxin (R02019, EC 1.17.4.1). Catalysed by ribonucleoside-diphosphate reductase alpha chain: nrdE; ribonucleoside-diphosphate reductase beta chain: nrdF.
Step 4: dGDP => dGTP. ATP + dGDP <=> ADP + dGTP (R01857, EC 2.7.4.6). Catalysed by nucleoside-diphosphate kinase: ndk.
Step 5: New starting compound: CDP => dCDP. dCDP + Thioredoxin disulfide + H2O <=> Thioredoxin + CDP (R02024, EC 1.17.4.1). Catalysed by ribonucleoside-diphosphate reductase alpha chain: nrdE; ribonucleoside-diphosphate reductase beta chain: nrdF.
Step 6: dCDP <=> dCTP. ATP + dCDP <=> ADP + dCTP (R02326, EC 2.7.4.6). Catalysed by nucleoside-diphosphate kinase: ndk.
Step 7: New starting compound: UDP => dUDP. dUDP + Thioredoxin disulfide + H2O <=> Thioredoxin + UDP (R02018, EC 1.17.4.1). Catalysed by ribonucleoside-diphosphate reductase alpha chain: nrdE; ribonucleoside-diphosphate reductase beta chain: nrdF.
Step 8: dUDP <=> dUTP. ATP + dUDP <=> ADP + dUTP (R02331, EC 2.7.4.6). Catalysed by nucleoside-diphosphate kinase: ndk.

## Reaction sequence 2 (genes listed for only part of it)
Step 1: UDP => dUDP. Reaction R02018 (nrdE, nrdF), as in step 7 of reaction sequence 1.
Step 2: dUDP <=> dUTP. Reaction R02331 (ndk), as in step 8 of reaction sequence 1.
Step 3: dUTP => dUMP. dUTP + H2O <=> dUMP + Diphosphate (R02100, EC 3.6.1.23). Catalysed by dUTP diphosphatase: dut (AAFJ72_10495).
Step 4: dUMP => dTMP. Reaction R02101 or R06613.
Step 5: dTMP => dTDP. Reaction R02094.
Step 6: dTDP <=> dTTP. ATP + dTDP <=> ADP + dTTP (R02093, EC 2.7.4.6). Catalysed by nucleoside-diphosphate kinase: ndk.

## Reaction sequence 3 (genes listed for only part of it)
Step 1: UMP <=> UDP. ATP + UMP <=> ADP + UDP (R00158, EC 2.7.4.22). Catalysed by uridylate kinase: pyrH (AAFJ72_12680), pyrH (AAFJ72_18365).
Step 2: UDP <=> UTP. ATP + UDP <=> ADP + UTP (R00156, EC 2.7.4.6). Catalysed by nucleoside-diphosphate kinase: ndk.
Step 3: UTP => CTP. Reaction R00571 or R00573.
Step 4: CTP <=> CDP. ATP + CDP <=> ADP + CTP (R00570, EC 2.7.4.6). Catalysed by nucleoside-diphosphate kinase: ndk.

## Further reactions
  Uracil <=> 5,6-Dihydrouracil. 5,6-Dihydrouracil + NAD+ <=> Uracil + NADH + H+ (R00977, EC 1.3.1.1). Catalysed by dihydropyrimidine dehydrogenase (NAD+) subunit PreA: preA (AAFJ72_11940).
  5,6-Dihydrouracil <=> 3-Ureidopropionate. 5,6-Dihydrouracil + H2O <=> 3-Ureidopropionate (R02269, EC 3.5.2.2). Catalysed by dihydropyrimidinase: hydA (AAFJ72_11935).
  Thymine <=> (R)-5,6-Dihydrothymine. (R)-5,6-Dihydrothymine + NAD+ <=> Thymine + NADH + H+ (R11026, EC 1.3.1.1). Catalysed by dihydropyrimidine dehydrogenase (NAD+) subunit PreA: preA.
  (R)-5,6-Dihydrothymine <=> (R)-3-Ureidoisobutyrate. (R)-5,6-Dihydrothymine + H2O <=> (R)-3-Ureidoisobutyrate (R03055, EC 3.5.2.2). Catalysed by dihydropyrimidinase: hydA.
  L-Glutamine => Carbamoyl phosphate. 2 ATP + L-Glutamine + HCO3- + H2O <=> 2 ADP + Orthophosphate + L-Glutamate + Carbamoyl phosphate (R00575, EC 6.3.5.5). Catalysed by carbamoyl-phosphate synthase large subunit: AAFJ72_15830.
  Orotate + 5-Phospho-alpha-D-ribose 1-diphosphate <=> Orotidine 5'-phosphate. Orotidine 5'-phosphate + Diphosphate <=> Orotate + 5-Phospho-alpha-D-ribose 1-diphosphate (R01870, EC 2.4.2.10). Catalysed by orotate phosphoribosyltransferase: pyrE (AAFJ72_13720).
  Orotidine 5'-phosphate => UMP. Orotidine 5'-phosphate <=> UMP + CO2 (R00965, EC 4.1.1.23). Catalysed by orotidine-5'-phosphate decarboxylase: pyrF (AAFJ72_13725).
  Uracil => UMP. UMP + Diphosphate <=> Uracil + 5-Phospho-alpha-D-ribose 1-diphosphate (R00966, EC 2.4.2.9). Catalysed by uracil phosphoribosyltransferase: upp (AAFJ72_19930); pyrimidine operon attenuation protein / uracil phosphoribosyltransferase: pyrR (AAFJ72_13755).
  UMP => Uridine. UMP + H2O <=> Uridine + Orthophosphate (R00963, EC 3.1.3.5). Catalysed by 5'/3'-nucleotidase: surE (AAFJ72_14905).
  Uridine => UMP. ATP + Uridine <=> ADP + UMP (R00964, EC 2.7.1.48). Catalysed by uridine kinase: udk (AAFJ72_07720).
  Uridine => UMP. UTP + Uridine <=> UDP + UMP (R00967). Catalysed by uridine kinase: udk.
  Uridine => UMP. GTP + Uridine <=> GDP + UMP (R00968, EC 2.7.1.48). Catalysed by uridine kinase: udk.
  Uridine => UMP. ITP + Uridine <=> IDP + UMP (R00970). Catalysed by uridine kinase: udk.
  Uridine => UMP. dGTP + Uridine <=> dGDP + UMP (R01880). Catalysed by uridine kinase: udk.
  Uridine => UMP. dTTP + Uridine <=> dTDP + UMP (R02097). Catalysed by uridine kinase: udk.
  Uridine => UMP. dCTP + Uridine <=> dCDP + UMP (R02327). Catalysed by uridine kinase: udk.
  Uridine => UMP. dUTP + Uridine <=> dUDP + UMP (R02332). Catalysed by uridine kinase: udk.
  dUMP => Deoxyuridine. dUMP + H2O <=> Deoxyuridine + Orthophosphate (R02102, EC 3.1.3.5). Catalysed by 5'/3'-nucleotidase: surE.
  Deoxyuridine => dUMP. ATP + Deoxyuridine <=> ADP + dUMP (R02099, EC 2.7.1.21). Catalysed by thymidine kinase: AAFJ72_19995.
  dTMP => Thymidine. dTMP + H2O <=> Thymidine + Orthophosphate (R01569, EC 3.1.3.5). Catalysed by 5'/3'-nucleotidase: surE.
  Thymidine => dTMP. ATP + Thymidine <=> ADP + dTMP (R01567, EC 2.7.1.21). Catalysed by thymidine kinase: AAFJ72_19995.
  UTP => dUTP. dUTP + Thioredoxin disulfide + H2O <=> UTP + Thioredoxin (R02023, EC 1.17.4.2). Catalysed by ribonucleoside-triphosphate reductase (thioredoxin): nrdJ (AAFJ72_05785).
  Cytidine => CMP. ATP + Cytidine <=> ADP + CMP (R00513, EC 2.7.1.48). Catalysed by uridine kinase: udk.
  CMP => Cytidine. CMP + H2O <=> Cytidine + Orthophosphate (R00511, EC 3.1.3.5). Catalysed by 5'/3'-nucleotidase: surE.
  Cytidine => CMP. UTP + Cytidine <=> UDP + CMP (R00516). Catalysed by uridine kinase: udk.
  CMP <=> CDP. ATP + CMP <=> ADP + CDP (R00512, EC 2.7.4.25). Catalysed by CMP/dCMP kinase: cmk (AAFJ72_09940).
  dCMP => Deoxycytidine. dCMP + H2O <=> Deoxycytidine + Orthophosphate (R01664, EC 3.1.3.5). Catalysed by 5'/3'-nucleotidase: surE.
  dCMP <=> dCDP. ATP + dCMP <=> ADP + dCDP (R01665, EC 2.7.4.25). Catalysed by CMP/dCMP kinase: cmk.
  2'-Deoxy-5-hydroxymethylcytidine-5'-diphosphate => 2'-Deoxy-5-hydroxymethylcytidine-5'-triphosphate. 2'-Deoxy-5-hydroxymethylcytidine-5'-diphosphate + ATP <=> 2'-Deoxy-5-hydroxymethylcytidine-5'-triphosphate + ADP (R00139, EC 2.7.4.6). Catalysed by nucleoside-diphosphate kinase: ndk.
  Deoxycytidine => Deoxyuridine. Deoxycytidine + H2O <=> Deoxyuridine + Ammonia (R02485, EC 3.5.4.5). Catalysed by cytidine deaminase: cdd (AAFJ72_08315).
  Cytidine => CMP. GTP + Cytidine <=> GDP + CMP (R00517, EC 2.7.1.48). Catalysed by uridine kinase: udk.
  Cytidine => CMP. dATP + Cytidine <=> dADP + CMP (R01548). Catalysed by uridine kinase: udk.
  Cytidine => Uridine. Cytidine + H2O <=> Uridine + Ammonia (R01878, EC 3.5.4.5). Catalysed by cytidine deaminase: cdd.
  Cytidine => CMP. dGTP + Cytidine <=> dGDP + CMP (R02091). Catalysed by uridine kinase: udk.
  Cytidine => CMP. dCTP + Cytidine <=> dCDP + CMP (R02371). Catalysed by uridine kinase: udk.
  Cytidine => CMP. dUTP + Cytidine <=> dUDP + CMP (R02372). Catalysed by uridine kinase: udk.
  CTP => dCTP. dCTP + Thioredoxin disulfide + H2O <=> CTP + Thioredoxin (R02022, EC 1.17.4.2). Catalysed by ribonucleoside-triphosphate reductase (thioredoxin): nrdJ.
  3'-UMP => Uridine. 3'-UMP + H2O <=> Uridine + Orthophosphate (R01877, EC 3.1.3.6). Catalysed by 5'/3'-nucleotidase: surE.
  3'-CMP => Cytidine. 3'-CMP + H2O <=> Cytidine + Orthophosphate (R02370, EC 3.1.3.6). Catalysed by 5'/3'-nucleotidase: surE.

Name of this pathway: Pyrimidine metabolism - Brevibacillus gelatini
KEGG pathway bgel00240
Class: Metabolism > Nucleotide metabolism

## Modules complete in this genome
  Deoxyribonucleotide biosynthesis, ADP/GDP/CDP/UDP => dATP/dGTP/dCTP/dUTP (M00053)
  Pyrimidine deoxyribonucleotide biosynthesis, UDP => dTTP (M00938)
